Histidine metabolism in Nodularia spumigena CCY9414
Subsystem of EMBL GEMs Nodularia spumigena CCY9414, a genome-scale metabolic model of Nodularia spumigena CCY9414. It holds 10 reactions and 11 genes.
The model file names no subsystems; reactions are grouped by the subsystem or pathway that their identifiers have in BiGG, VMH, KEGG or MetaCyc, so a group may be only a fragment of its pathway.

reaction | equation | compartment | EC | gene rule | PMID
Phosphoribosylpyrophosphate synthetase | ATP + Alpha-D-Ribose 5-phosphate ⇌ AMP + H+ + 5-Phospho-alpha-D-ribose 1-diphosphate | cytosol | 2.7.6.1 | WP_006197702.1 | -
ATP phosphoribosyltransferase | ATP + 5-Phospho-alpha-D-ribose 1-diphosphate → Diphosphate + 1-(5-Phosphoribosyl)-ATP | cytosol | 2.4.2.17 | WP_006198015.1 | -
Phosphoribosyl-ATP pyrophosphatase | H2O + 1-(5-Phosphoribosyl)-ATP → H+ + Diphosphate + 1-(5-Phosphoribosyl)-AMP | cytosol | 3.6.1.31 | WP_042203050.1 | -
Phosphoribosyl-AMP cyclohydrolase | H2O + 1-(5-Phosphoribosyl)-AMP → 1-(5-Phosphoribosyl)-5-[(5-phosphoribosylamino)methylideneamino]imidazole-4-carboxamide | cytosol | 3.5.4.19 | WP_042203050.1 | -
1-(5-phosphoribosyl)-5-[(5-phosphoribosylamino)methylideneamino)imidazole-4-carboxamide isomerase | 1-(5-Phosphoribosyl)-5-[(5-phosphoribosylamino)methylideneamino]imidazole-4-carboxamide ⇌ 5-[(5-phospho-1-deoxyribulos-1-ylamino)methylideneamino]-1-(5-phosphoribosyl)imidazole-4-carboxamide | cytosol | 5.3.1.16 | WP_006194741.1 | -
Imidazole-glycerol-3-phosphate synthase | L-Glutamine + 5-[(5-phospho-1-deoxyribulos-1-ylamino)methylideneamino]-1-(5-phosphoribosyl)imidazole-4-carboxamide → 5-Amino-1-(5-Phospho-D-ribosyl)imidazole-4-carboxamide + D-erythro-1-(Imidazol-4-yl)glycerol 3-phosphate + L-Glutamate + H+ | cytosol | 4.1.3.- | WP_006194770.1 or WP_006196908.1 | -
Imidazoleglycerol-phosphate dehydratase | D-erythro-1-(Imidazol-4-yl)glycerol 3-phosphate → H2O + 3-(Imidazol-4-yl)-2-oxopropyl phosphate | cytosol | 4.2.1.19 | WP_006198913.1 | -
Histidinol-phosphate transaminase | L-Glutamate + 3-(Imidazol-4-yl)-2-oxopropyl phosphate → 2-Oxoglutarate + L-Histidinol phosphate | cytosol | 2.6.1.9 | WP_006194306.1 or WP_006198486.1 | -
Histidinol-phosphatase | H2O + L-Histidinol phosphate → L-Histidinol + Phosphate | cytosol | 3.1.3.15 | - | -
Histidinol dehydrogenase | H2O + L-Histidinol + 2 NAD+ → 3 H+ + L-Histidine + 2 NADH | cytosol | 1.1.1.23 | WP_006195049.1 or WP_006197111.1 | -

Genes: WP_006198015.1, WP_006195049.1, WP_006197111.1, WP_006194306.1, WP_006198486.1, WP_006194770.1, WP_006196908.1, WP_006198913.1, WP_042203050.1, WP_006194741.1, WP_006197702.1